# RNA processing > organelle machinery > RNA modification > C-to-U RNA editing > PPR-type RNA editing factor activities > RNA editing factor (REME1)

Organism: Dioscorea dumetorum
Source: MapMan bin assignment (PLAZA 5.0)

Genes assigned to this bin (1):
- DDU888G0051

Identifier: 16.11.3.3.4.23
Parent bin: RNA processing > organelle machinery > RNA modification > C-to-U RNA editing > PPR-type RNA editing factor activities
